Solute transport > carrier-mediated transport > APC superfamily > AAAP family > proline transporter (ProT)
Sorghum bicolor, MapMan bin assignment (PLAZA 5.0)

Identifier: 24.2.3.4.3
Parent bin: Solute transport > carrier-mediated transport > APC superfamily > AAAP family

Genes assigned to this bin (2):
- LOC8081574 (probable proline transporter 2)
- LOC8078705 (proline transporter 1)
